A KEGG organism pathway
Organism: Rhizobium tropici (Prokaryotes > Bacteria > Alphaproteobacteria > Rhizobium)
The steps and any description are KEGG's general ones. This genome's genes are matched to them by orthology.

Reaction sequence 1:
(1) 5-(2-Hydroxyethyl)-4-methylthiazole => 4-Methyl-5-(2-phosphooxyethyl)thiazole. ATP + 5-(2-Hydroxyethyl)-4-methylthiazole <=> ADP + 4-Methyl-5-(2-phosphooxyethyl)thiazole (R04448, EC 2.7.1.50). Catalysed by hydroxyethylthiazole kinase: thiM (RTCIAT899_PC04875).
(2) New starting compound: 4-Amino-5-hydroxymethyl-2-methylpyrimidine => 4-Amino-2-methyl-5-(phosphooxymethyl)pyrimidine. ATP + 4-Amino-5-hydroxymethyl-2-methylpyrimidine <=> ADP + 4-Amino-2-methyl-5-(phosphooxymethyl)pyrimidine (R03471, EC 2.7.1.49). Catalysed by hydroxymethylpyrimidine/phosphomethylpyrimidine kinase: thiD (RTCIAT899_PC04865).
(3) 4-Amino-2-methyl-5-(phosphooxymethyl)pyrimidine => 4-Amino-5-hydroxymethyl-2-methylpyrimidine diphosphate. ATP + 4-Amino-2-methyl-5-(phosphooxymethyl)pyrimidine <=> ADP + 4-Amino-5-hydroxymethyl-2-methylpyrimidine diphosphate (R04509, EC 2.7.4.7). Catalysed by hydroxymethylpyrimidine/phosphomethylpyrimidine kinase: thiD.
(4) 4-Amino-5-hydroxymethyl-2-methylpyrimidine diphosphate + 4-Methyl-5-(2-phosphooxyethyl)thiazole => Thiamin monophosphate. 4-Amino-5-hydroxymethyl-2-methylpyrimidine diphosphate + 4-Methyl-5-(2-phosphooxyethyl)thiazole <=> Diphosphate + Thiamin monophosphate (R03223, EC 2.5.1.3). Catalysed by thiamine-phosphate pyrophosphorylase: RTCIAT899_CH14890, thiE1 (RTCIAT899_PC03435), thiE2 (RTCIAT899_PC04870).

Reaction sequence 2 (genes listed for only part of it):
(1) Sulfur-carrier protein => Adenylyl-[sulfur-carrier protein]. Reaction R07459. No gene is listed for this step.
(2) Adenylyl-[sulfur-carrier protein] => Thiocarboxy-[sulfur-carrier protein]. Reaction R07461. No gene is listed for this step.
(3) New starting compound: Glycine => Iminoglycine. Glycine + Oxygen <=> Iminoglycine + Hydrogen peroxide (R07463, EC 1.4.3.19). Catalysed by glycine oxidase: RTCIAT899_CH13280, thiO2 (RTCIAT899_PB01195), thiO1 (RTCIAT899_PC03450).
(4) 1-Deoxy-D-xylulose 5-phosphate + Iminoglycine + Thiocarboxy-[sulfur-carrier protein] => 2-[(2R,5Z)-2-Carboxy-4-methylthiazol-5(2H)-ylidene]ethyl phosphate. 1-Deoxy-D-xylulose 5-phosphate + Iminoglycine + Thiocarboxy-[sulfur-carrier protein] <=> 2-[(2R,5Z)-2-Carboxy-4-methylthiazol-5(2H)-ylidene]ethyl phosphate + Sulfur-carrier protein + 2 H2O (R10247, EC 2.8.1.10). Catalysed by thiazole synthase: thiG (RTCIAT899_PC03440).
(5) 2-[(2R,5Z)-2-Carboxy-4-methylthiazol-5(2H)-ylidene]ethyl phosphate => 2-(2-Carboxy-4-methylthiazol-5-yl)ethyl phosphate. Reaction R09977. No gene is listed for this step.
(6) New starting compound: Aminoimidazole ribotide => 4-Amino-2-methyl-5-(phosphooxymethyl)pyrimidine. Aminoimidazole ribotide + S-Adenosyl-L-methionine <=> 4-Amino-2-methyl-5-(phosphooxymethyl)pyrimidine + 5'-Deoxyadenosine + L-Methionine + Formate + CO (R03472, EC 4.1.99.17). Catalysed by phosphomethylpyrimidine synthase: thiC (RTCIAT899_PC03455).
(7) 4-Amino-2-methyl-5-(phosphooxymethyl)pyrimidine => 4-Amino-5-hydroxymethyl-2-methylpyrimidine diphosphate. Reaction R04509 (thiD), as in step 3 of reaction sequence 1.
(8) 4-Amino-5-hydroxymethyl-2-methylpyrimidine diphosphate + 2-(2-Carboxy-4-methylthiazol-5-yl)ethyl phosphate => Thiamin monophosphate. 4-Amino-5-hydroxymethyl-2-methylpyrimidine diphosphate + 2-(2-Carboxy-4-methylthiazol-5-yl)ethyl phosphate <=> Thiamin monophosphate + Diphosphate + CO2 (R10712, EC 2.5.1.3). Catalysed by thiamine-phosphate pyrophosphorylase: RTCIAT899_CH14890, thiE1, thiE2.
(9) Thiamin monophosphate => Thiamin diphosphate. Reaction R00617. No gene is listed for this step.

Further reactions:
* Thiamin monophosphate => Thiamine. Thiamin monophosphate + H2O <=> Thiamine + Orthophosphate (R02135, EC 3.1.3.1). Catalysed by alkaline phosphatase: RTCIAT899_PC07665.
* Thiamine => Thiamin diphosphate. ATP + Thiamine <=> AMP + Thiamin diphosphate (R00619, EC 2.7.6.2). Catalysed by thiamine pyrophosphokinase: RTCIAT899_CH17930.
* Thiamin diphosphate => Thiamin triphosphate. Thiamin diphosphate + ADP <=> Thiamin triphosphate + AMP (R11319, EC 2.7.4.3). Catalysed by adenylate kinase: RTCIAT899_CH07520.
* D-Glyceraldehyde 3-phosphate + Pyruvate => 1-Deoxy-D-xylulose 5-phosphate. Pyruvate + D-Glyceraldehyde 3-phosphate <=> 1-Deoxy-D-xylulose 5-phosphate + CO2 (R05636, EC 2.2.1.7). Catalysed by 1-deoxy-D-xylulose-5-phosphate synthase: dxs (RTCIAT899_CH04415).
* [Enzyme]-cysteine + L-Cysteine => [Enzyme]-S-sulfanylcysteine. [Enzyme]-cysteine + L-Cysteine <=> [Enzyme]-S-sulfanylcysteine + L-Alanine (R07460, EC 2.8.1.7). Catalysed by cysteine desulfurase: RTCIAT899_CH09640, nifS (RTCIAT899_PB01455).

The pathway described above: Thiamine metabolism - Rhizobium tropici
KEGG pathway rtr00730
Class: Metabolism > Metabolism of cofactors and vitamins

Modules complete in this genome:
* Thiamine salvage pathway, HMP/HET => TMP (M00899)
